Organism: Spirodela polyrhiza
Source: MapMan bin assignment (PLAZA 5.0)

Genes assigned to this bin (1):
- Spipo32G0006100

MapMan bin: RNA processing > organelle machinery > RNA modification > rRNA methylation > rRNA methyltransferase (CMAL)
Identifier: 16.11.3.2.1
Parent bin: RNA processing > organelle machinery > RNA modification > rRNA methylation
